Peptidoglycan recycling in Simiduia agarivorans SA1 = DSM 21679

Class: Cell wall biogenesis. Proteins placed by automatic annotation (unreviewed entries).

Member: anhydro-N-acetylmuramic acid kinase (EC 2.7.1.170). Genes: anmK (M5M_07540, K4KHX1), anmK (M5M_09405, K4KJ45)
  1,6-anhydro-N-acetyl-beta-muramate + ATP + H2O = N-acetyl-D-muramate 6-phosphate + ADP + H(+) [RHEA:24952]
Member: N-acetylmuramic acid 6-phosphate etherase (EC 4.2.1.126). Genes: murQ (M5M_07545, K4KKH0)
  N-acetyl-D-muramate 6-phosphate + H2O = N-acetyl-D-glucosamine 6-phosphate + (R)-lactate [RHEA:26410]
Member: UDP-N-acetylmuramate L-alanyl-gamma-D-glutamyl-meso-2,6-diaminoheptanedioate ligase (EC 6.3.2.45). Genes: mpl (M5M_07160, K4KXG8)
  UDP-N-acetyl-alpha-D-muramate + L-alanyl-gamma-D-glutamyl-meso-2,6-diaminopimelate + ATP = UDP-N-acetyl-alpha-D-muramoyl-L-alanyl-gamma-D-glutamyl-meso-2,6-diaminopimelate + ADP + phosphate + H(+) [RHEA:29563]
Other members. Genes: nagZ (M5M_01175, K4KEU6)
